TRNA-queuosine biosynthesis in Candidatus Enterococcus wittei

Class: tRNA modification. Proteins placed by automatic annotation (unreviewed entries).

Member: tRNA-guanosine(34) preQ1 transglycosylase (EC 2.4.2.29). Genes: tgt (A5844_002727, A0A242JVL7)
  7-aminomethyl-7-carbaguanine + guanosine(34) in tRNA = 7-aminomethyl-7-carbaguanosine(34) in tRNA + guanine [RHEA:24104]
Member: S-adenosylmethionine:tRNA ribosyltransferase-isomerase (EC 2.4.99.17). Genes: queA (A5844_001136, A0A242K0L3)
  7-aminomethyl-7-carbaguanosine(34) in tRNA + S-adenosyl-L-methionine = epoxyqueuosine(34) in tRNA + adenine + L-methionine + 2 H(+) [RHEA:32155]
Member: epoxyqueuosine reductase (EC 1.17.99.6). Genes: queH (A5844_001944, A0A242JY53), queG (A5844_001465, A0A242K102)
  epoxyqueuosine(34) in tRNA + AH2 = queuosine(34) in tRNA + A + H2O [RHEA:32159]
